1-deoxy-D-xylulose 5-phosphate biosynthesis in Amycolatopsis decaplanina DSM 44594

Class: Metabolic intermediate biosynthesis. Proteins placed by automatic annotation (unreviewed entries).

Sub-pathway: 1-deoxy-D-xylulose 5-phosphate from D-glyceraldehyde 3-phosphate and pyruvate
Step 1 of 1: 1-deoxy-D-xylulose-5-phosphate synthase (EC 2.2.1.7). Genes: dxs (H074_28733, M2YH48)
  D-glyceraldehyde 3-phosphate + pyruvate + H(+) = 1-deoxy-D-xylulose 5-phosphate + CO2 [RHEA:12605]
